Lysine biosynthesis in Acidibacillus ferrooxidans SLC66
Subsystem of EMBL GEMs Acidibacillus ferrooxidans SLC66, a genome-scale metabolic model of Acidibacillus ferrooxidans SLC66. It holds 3 reactions and 2 genes.
The model file names no subsystems; reactions are grouped by the subsystem or pathway that their identifiers have in BiGG, VMH, KEGG or MetaCyc, so a group may be only a fragment of its pathway.

1. L-2,3,4,5-tetrahydrodipicolinate N2-acetyltransferase (THPAT), EC 2.3.1.89
   Acetyl-CoA + H2O + 2,3,4,5-Tetrahydrodipicolinate → CoA + N-Acetyl-L-2-amino-6-oxopimelate  (cytosol)
   Genes: WP_082806747.1

2. E N-acetyl-L,L-diaminopimelate aminotransferase (ADAPAT), EC 2.6.1.-
   L-Glutamate + N-Acetyl-L-2-amino-6-oxopimelate ⇌ 2-Oxoglutarate + N6-Acetyl-LL-2,6-diaminoheptanedioate  (cytosol)
   Genes: WP_079289677.1

3. N-acetyl-L,L-diaminopimelate deacetylase (DAPDA), EC 3.5.1.47
   H2O + N6-Acetyl-LL-2,6-diaminoheptanedioate ⇌ LL-2,6-Diaminoheptanedioate + Acetate  (cytosol)

Genes: WP_079289677.1, WP_082806747.1